Streptomycin biosynthesis - Amylibacter sp. IMCC11727
KEGG pathway amyl00521
Organism: Amylibacter sp. IMCC11727 (Prokaryotes > Bacteria > Alphaproteobacteria > Amylibacter)
Genes are placed on KEGG's reference pathway by orthology. The organism may not use every step.
Only part of this genome's gene assignments is listed here.
Class: Metabolism > Biosynthesis of other secondary metabolites

Reactions
* D-Glucose => D-Glucose 6-phosphate. ATP + D-Glucose <=> ADP + D-Glucose 6-phosphate (R00299, EC 2.7.1.2). Catalysed by glucokinase: QBD29_07305.
